A KEGG organism pathway
Organism: Bacillus aquiflavi (Prokaryotes > Bacteria > Bacilli > Bacillus)
Derived from the reference map by orthology, which does not show that the pathway is active here.

[Reaction sequence 1 (genes listed for only part of it)]
Step 1: Acetyl-CoA + Oxaloacetate <=> Citrate. Citrate + CoA <=> Acetyl-CoA + H2O + Oxaloacetate (R00351, EC 2.3.3.1, 2.3.3.5). Catalysed by citrate synthase: citZ (K6959_12725), K6959_06335.
Step 2: Citrate <=> Isocitrate. Citrate <=> cis-Aconitate + H2O (R01325, EC 4.2.1.3). Catalysed by aconitate hydratase: acnA (K6959_07000). Then: Isocitrate <=> cis-Aconitate + H2O (R01900, EC 4.2.1.3). Catalysed by aconitate hydratase: acnA. Alternatively: Citrate <=> Isocitrate (R01324, EC 4.2.1.3). Catalysed by aconitate hydratase: acnA.
Step 3: Isocitrate => 2-Oxoglutarate. Isocitrate + NADP+ <=> Oxalosuccinate + NADPH + H+ (R01899, EC 1.1.1.42). Catalysed by isocitrate dehydrogenase: icd (K6959_12720). Then: Oxalosuccinate <=> 2-Oxoglutarate + CO2 (R00268, EC 1.1.1.42). Catalysed by isocitrate dehydrogenase: icd. Alternatively: Isocitrate + NADP+ <=> 2-Oxoglutarate + CO2 + NADPH + H+ (R00267, EC 1.1.1.42). Catalysed by isocitrate dehydrogenase: icd.
Step 4: 2-Oxoglutarate + Enzyme N6-(lipoyl)lysine => [Dihydrolipoyllysine-residue succinyltransferase] S-succinyldihydrolipoyllysine. 2-Oxoglutarate + Thiamin diphosphate <=> 3-Carboxy-1-hydroxypropyl-ThPP + CO2 (R00621, EC 1.2.4.2). Catalysed by 2-oxoglutarate dehydrogenase E1 component: K6959_08360. Then: 3-Carboxy-1-hydroxypropyl-ThPP + Enzyme N6-(lipoyl)lysine <=> [Dihydrolipoyllysine-residue succinyltransferase] S-succinyldihydrolipoyllysine + Thiamin diphosphate (R03316, EC 1.2.4.2). Catalysed by 2-oxoglutarate dehydrogenase E1 component: K6959_08360. Alternatively: 2-Oxoglutarate + Enzyme N6-(lipoyl)lysine <=> [Dihydrolipoyllysine-residue succinyltransferase] S-succinyldihydrolipoyllysine + CO2 (R01700, EC 1.2.4.2). Catalysed by 2-oxoglutarate dehydrogenase E1 component: K6959_08360.
Step 5: [Dihydrolipoyllysine-residue succinyltransferase] S-succinyldihydrolipoyllysine <=> Succinyl-CoA + Enzyme N6-(dihydrolipoyl)lysine. Succinyl-CoA + Enzyme N6-(dihydrolipoyl)lysine <=> CoA + [Dihydrolipoyllysine-residue succinyltransferase] S-succinyldihydrolipoyllysine (R02570, EC 2.3.1.61). Catalysed by 2-oxoglutarate dehydrogenase E2 component (dihydrolipoamide succinyltransferase): odhB (K6959_08365).
Step 6: Enzyme N6-(dihydrolipoyl)lysine <=> Enzyme N6-(lipoyl)lysine. Reaction R07618. No gene is listed for this step.
- Alternative to steps 4-5: 2-Oxoglutarate <=> Succinyl-CoA. 2 Reduced ferredoxin + Succinyl-CoA + CO2 + 2 H+ <=> 2 Oxidized ferredoxin + 2-Oxoglutarate + CoA (R01197, EC 1.2.7.11, 1.2.7.3). Catalysed by 2-oxoglutarate/2-oxoacid ferredoxin oxidoreductase subunit alpha: K6959_06295; 2-oxoglutarate/2-oxoacid ferredoxin oxidoreductase subunit beta: K6959_06300.
Step 7: Succinyl-CoA <=> Succinate. ATP + Succinate + CoA <=> ADP + Orthophosphate + Succinyl-CoA (R00405, EC 6.2.1.5). Catalysed by succinyl-CoA synthetase alpha subunit: sucD (K6959_05980); succinyl-CoA synthetase beta subunit: sucC (K6959_05975). Alternatively: Succinyl-CoA + Acetate <=> Acetyl-CoA + Succinate (R10343, EC 2.8.3.18). Catalysed by succinyl-CoA:acetate CoA-transferase: K6959_15585.
Step 8: Succinate <=> Fumarate. Quinone + Succinate <=> Hydroquinone + Fumarate (R02164, EC 1.3.5.1). Catalysed by succinate dehydrogenase flavoprotein subunit: sdhA (K6959_12455); succinate dehydrogenase iron-sulfur subunit: sdhB (K6959_12450); succinate dehydrogenase cytochrome b subunit: K6959_12460.
Step 9: Fumarate <=> (S)-Malate. (S)-Malate <=> Fumarate + H2O (R01082, EC 4.2.1.2). Catalysed by fumarate hydratase, class I: K6959_02240; fumarate hydratase, class II: fumC (K6959_03265).
Step 10: (S)-Malate => Oxaloacetate. (S)-Malate + NAD+ <=> Oxaloacetate + NADH + H+ (R00342, EC 1.1.1.37). Catalysed by malate dehydrogenase: mdh (K6959_12715). Alternatively: (S)-Malate + Quinone <=> Oxaloacetate + Hydroquinone (R00361, EC 1.1.5.4). Catalysed by malate dehydrogenase (quinone): K6959_16225.

[Further reactions]
- Pyruvate <=> Acetyl-CoA. 2 Reduced ferredoxin + Acetyl-CoA + CO2 + 2 H+ <=> 2 Oxidized ferredoxin + Pyruvate + CoA (R01196, EC 1.2.7.1, 1.2.7.11). Catalysed by pyruvate ferredoxin oxidoreductase alpha subunit: K6959_04715; pyruvate ferredoxin oxidoreductase gamma subunit: K6959_04710; 2-oxoglutarate/2-oxoacid ferredoxin oxidoreductase subunit alpha: K6959_06295; 2-oxoglutarate/2-oxoacid ferredoxin oxidoreductase subunit beta: K6959_06300.
- Pyruvate + Thiamin diphosphate => 2-(alpha-Hydroxyethyl)thiamine diphosphate. Pyruvate + Thiamin diphosphate <=> 2-(alpha-Hydroxyethyl)thiamine diphosphate + CO2 (R00014, EC 1.2.4.1). Catalysed by pyruvate dehydrogenase E1 component subunit alpha: pdhA (K6959_05035); pyruvate dehydrogenase E1 component subunit beta: K6959_05040.
- 2-(alpha-Hydroxyethyl)thiamine diphosphate + Enzyme N6-(lipoyl)lysine <=> [Dihydrolipoyllysine-residue acetyltransferase] S-acetyldihydrolipoyllysine + Thiamin diphosphate (R03270, EC 1.2.4.1). Catalysed by pyruvate dehydrogenase E1 component subunit alpha: pdhA; pyruvate dehydrogenase E1 component subunit beta: K6959_05040.
- [Dihydrolipoyllysine-residue acetyltransferase] S-acetyldihydrolipoyllysine <=> Acetyl-CoA + Enzyme N6-(dihydrolipoyl)lysine. Acetyl-CoA + Enzyme N6-(dihydrolipoyl)lysine <=> CoA + [Dihydrolipoyllysine-residue acetyltransferase] S-acetyldihydrolipoyllysine (R02569, EC 2.3.1.12). Catalysed by pyruvate dehydrogenase E2 component (dihydrolipoyllysine-residue acetyltransferase): K6959_14325, K6959_05045.
- Oxaloacetate => Phosphoenolpyruvate. ATP + Oxaloacetate <=> ADP + Phosphoenolpyruvate + CO2 (R00341, EC 4.1.1.49). Catalysed by phosphoenolpyruvate carboxykinase (ATP): pckA (K6959_13325).
- Pyruvate => Oxaloacetate. ATP + Pyruvate + HCO3- <=> ADP + Orthophosphate + Oxaloacetate (R00344, EC 6.4.1.1). Catalysed by pyruvate carboxylase: pyc (K6959_05170).

[Compounds on the reference map, across all species]
Pyruvate; Acetyl-CoA; 2-Oxoglutarate; Oxaloacetate; Succinate; Thiamin diphosphate; Phosphoenolpyruvate; Succinyl-CoA; Fumarate; (S)-Malate; Citrate; Isocitrate; cis-Aconitate; 2-(alpha-Hydroxyethyl)thiamine diphosphate; Oxalosuccinate; 3-Carboxy-1-hydroxypropyl-ThPP; Enzyme N6-(lipoyl)lysine; Enzyme N6-(dihydrolipoyl)lysine; [Dihydrolipoyllysine-residue succinyltransferase] S-succinyldihydrolipoyllysine; [Dihydrolipoyllysine-residue acetyltransferase] S-acetyldihydrolipoyllysine

This pathway is Citrate cycle (TCA cycle) - Bacillus aquiflavi.
KEGG pathway baqu00020
Class: Metabolism > Carbohydrate metabolism

The citrate cycle (TCA cycle, Krebs cycle) is an important aerobic pathway for the final steps of the oxidation of carbohydrates and fatty acids. The cycle starts with acetyl-CoA, the activated form of acetate, derived from glycolysis and pyruvate oxidation for carbohydrates and from beta oxidation of fatty acids. The two-carbon acetyl group in acetyl-CoA is transferred to the four-carbon compound of oxaloacetate to form the six-carbon compound of citrate. In a series of reactions two carbons in citrate are oxidized to CO2 and the reaction pathway supplies NADH for use in the oxidative phosphorylation and other metabolic processes. The pathway also supplies important precursor metabolites including 2-oxoglutarate. At the end of the cycle the remaining four-carbon part is transformed back to oxaloacetate. According to the genome sequence data, many organisms seem to lack genes for the full cycle, but contain genes for specific segments.

[Modules complete in this genome]
- Citrate cycle, first carbon oxidation, oxaloacetate => 2-oxoglutarate (M00010)
- Citrate cycle, second carbon oxidation, 2-oxoglutarate => oxaloacetate (M00011)
- Gluconeogenesis, oxaloacetate => fructose-6P (M00003)
- Citrate cycle (TCA cycle, Krebs cycle) (M00009)

[Related pathways]
- Glycolysis / Gluconeogenesis; Fatty acid biosynthesis; Fatty acid elongation; Fatty acid degradation; Oxidative phosphorylation; Arginine biosynthesis; Alanine, aspartate and glutamate metabolism; Valine, leucine and isoleucine degradation; Tyrosine metabolism; D-Amino acid metabolism; Glyoxylate and dicarboxylate metabolism
